Organism: Marchantia polymorpha
Source: MapMan bin assignment (MapMan store resource 538)

Genes assigned to this bin (1):
- mapoly0077s0004

MapMan bin: Protein modification > glycosylation > N-linked glycosylation > dolichol-phosphate-linked oligosaccharide precursor assembly > alpha-1,3-mannosyltransferase (ALG3)
Identifier: 18.1.1.4.7
Parent bin: Protein modification > glycosylation > N-linked glycosylation > dolichol-phosphate-linked oligosaccharide precursor assembly
